A KEGG organism pathway
Organism: Mycoplasma mobile (Prokaryotes > Bacteria > Mycoplasmatota > Mesomycoplasma)
The steps and any description are KEGG's general ones. This genome's genes are matched to them by orthology.

## Genes
- pcrA1 (MMOB4890): ATP-dependent DNA helicase [K03657; EC 5.6.2.4]
- pcrA2 (MMOB4910): ATP-dependent DNA helicase [K03657; EC 5.6.2.4]
- ssb (MMOB2260): single strand binding protein [K03111]
- dnaE (MMOB4870): DNA polymerase III alpha subunit [K02337; EC 2.7.7.7]
- dnaE (MMOB0570): DNA polymerase III alpha subunit [K03763; EC 2.7.7.7]
- dnaN (MMOB0020): DNA polymerase III beta chain [K02338; EC 2.7.7.7]
- dnaX (MMOB0730): DNA polymerase III subunit gamma and tau [K02343; EC 2.7.7.7]
- holA (MMOB3600): DNA polymerase III delta subunit [K02340; EC 2.7.7.7]
- holB (MMOB5260): DNA polymerase III subunit delta [K02341; EC 2.7.7.7]
- lig (MMOB1950): NAD(+)-dependent DNA ligase [K01972; EC 6.5.1.2]
- dam (MMOB3450): adenine-specific DNA methyltransferase [K06223; EC 2.1.1.72]

This pathway is Mismatch repair - Mycoplasma mobile.
KEGG pathway mmo03430
Class: Genetic Information Processing > Replication and repair
